ROS detoxification in Sarcophilus harrisii
Subsystem of 9305 (GEMsforTrophicLevels), a genome-scale metabolic model of Sarcophilus harrisii. It holds 10 reactions and 5 genes.

reaction | equation | compartment | EC | gene rule | PMID
HMR_3960 | 2 H+ + 2 O2- → H2O2 + O2 | cytosol | 1.15.1.1 | SOD3 or ENSSHAG00000012107 or SOD1 or SOD2 | 17603022, 6240978, 7876265
HMR_3980 | 2 H2O2 → 2 H2O + O2 | cytosol | 1.11.1.6 | CAT | 12054464, 1657986
HMR_3982 | 2 H2O2 → 2 H2O + O2 | mitochondria | 1.11.1.6 | CAT | 12054464, 1657986
HMR_4767 | bilirubin + bilirubin-bisglucuronoside → 2 bilirubin-monoglucuronoside | endoplasmic reticulum | 2.4.1.95 | - | -
HMR_6608 | hydroxide ⇌ hydroxyl radical | cytosol | - | - | -
HMR_8409 | 2 H+ + 2 O2- → H2O2 + O2 | extracellular | 1.15.1.1 | SOD3 | -
HMR_8410 | 2 H+ + 2 O2- → H2O2 + O2 | mitochondria | 1.15.1.1 | SOD2 | -
HMR_8413 | 2 H+ + 2 O2- → H2O2 + O2 | nucleus | 1.15.1.1 | ENSSHAG00000012107 or SOD1 | -
HMR_8415 | 2 H+ + 2 O2- → H2O2 + O2 | peroxisome | 1.15.1.1 | ENSSHAG00000012107 or SOD1 | -
CATr: Catalase | 2 H2O2 → 2 H2O + O2 | endoplasmic reticulum | - | - | -

Genes: SOD3, ENSSHAG00000012107, SOD1, SOD2, CAT